MAPK signaling pathway - plant - Capsella rubella (pink shepherd's-purse)
KEGG pathway crb04016
Organism: Capsella rubella (pink shepherd's-purse) (Eukaryotes > Plants > Eudicots > Mustard family)
Derived from the reference map by orthology, which does not show that the pathway is active here.
Class: Environmental Information Processing > Signal transduction

[Interactions and regulation (reference wiring, genes placed by orthology)]
- The complex of 17876920 [FLS2] + 17879188 [BAK1] indirectly activates 17881481 [MEKK1].
- 17881481 [MEKK1] activates 17888800 [MKK2] by phosphorylation.
- 17888800 [MKK2] activates 17883744 [MPK4] group (17883744 [MPK4], 17883824 [MPK4], 17890091 [MPK4], 17897605 [MPK4]) by phosphorylation.
- 17883744 [MPK4] group inhibits 17881603 [MEKK2] by phosphorylation.
- 17883744 [MPK4] group activates 17891365 [MKS1] by phosphorylation.
- 17881603 [MEKK2] indirectly activates 17899449 [SUMM2].
- 17891365 [MKS1] activates 17884195 [WRKY33]/17888317 [WRKY33].
- 17884195 [WRKY33]/17888317 [WRKY33] induces expression of 17884730 [CYP71B15].
- The complex of 17881481 [MEKK1] + 17876920 [FLS2] + 17879188 [BAK1] indirectly activates 17881481 [MEKK1].
- 17893192 [MKK4_5]/17899393 [MKK4_5] activates 17881481 [MEKK1] and 17886815 [MPK3]/17885761 [MPK6]/17887992 [MPK6] by phosphorylation.
- 17886815 [MPK3]/17885761 [MPK6]/17887992 [MPK6] activates 17897241 [VIP1] and 17881710 [ACS1_2_6]/17886694 [ACS1_2_6]/17898028 [ACS1_2_6] by phosphorylation.
- 17886815 [MPK3]/17885761 [MPK6]/17887992 [MPK6] indirectly activates 17883703 [WRKY22]/17879406 [WRKY29].
- 17897241 [VIP1] induces expression of 17879553 [PR1] group (17879553 [PR1], 17880027 [PR1], 17880059 [PR1], 17890694 [PR1], 17890800 [PR1], 17891050 [PR1], 17891278 [PR1], 17891592 [PR1], 17892481 [PR1], 17893803 [PR1], 17894641 [PR1], 17900321 [PR1], 17900544 [PR1]).
- 17880497 [OXI1]/17892954 [OXI1] indirectly activates 17876255 [ndk] group (17876255 [ndk], 17880306 [ndk], 17881134 [ndk], 17882050 [ndk], 17886659 [ndk]), 17886815 [MPK3]/17885761 [MPK6]/17887992 [MPK6] and 17893456 [ANP1]/17894904 [ANP1]/17896765 [ANP1].
- 17893456 [ANP1]/17894904 [ANP1]/17896765 [ANP1] activates 17893192 [MKK4_5]/17899393 [MKK4_5] by phosphorylation.
- 17886815 [MPK3]/17885761 [MPK6]/17887992 [MPK6] indirectly activates 17887771 [WRKY25].
- 17876255 [ndk] group activates 17886815 [MPK3]/17885761 [MPK6]/17887992 [MPK6] by phosphorylation.
- 17885824 [TMEM222]/17888514 [TMEM222] activates 17890545 [ETR] group (17890545 [ETR], 17891517 [ETR], 17893027 [ETR], 17895141 [ETR], 17897259 [ETR]).
- 17890545 [ETR] group activates 17881736 [CTR1].
- 17881736 [CTR1] indirectly inhibits 17881157 [EIN2].
- 17881736 [CTR1] inhibits 17894150 [MKK9] by phosphorylation.
- 17894150 [MKK9] activates 17886815 [MPK3]/17885761 [MPK6]/17887992 [MPK6] by phosphorylation.
- 17886815 [MPK3]/17885761 [MPK6]/17887992 [MPK6] activates 17874720 [EIN3] group (17874720 [EIN3], 17882404 [EIN3], 17883880 [EIN3], 17890007 [EIN3], 17890882 [EIN3], 17895355 [EIN3]) by phosphorylation.
- 17874720 [EIN3] group induces expression of 17891312 [ERF1].
- 17891312 [ERF1] induces expression of 17877841 [PDF1.2] group (17877841 [PDF1.2], 17894270 [PDF1.2], 17895213 [PDF1.2], 17895214 [PDF1.2], 17895216 [PDF1.2], 17895220 [PDF1.2], 17895393 [PDF1.2], 17896057 [PDF1.2], 17896167 [PDF1.2]) and 17890892 [CHIB]/17894764 [CHIB].
- 17879975 [MKK3] activates 17895579 [MPK1_2]/17877880 [MPK7_14]/17891916 [MPK7_14] by phosphorylation.
- 17895579 [MPK1_2]/17877880 [MPK7_14]/17891916 [MPK7_14] indirectly induces expression of 17879553 [PR1] group.
- 17879975 [MKK3] activates 17885761 [MPK6]/17887992 [MPK6] by phosphorylation.
- 17885761 [MPK6]/17887992 [MPK6] inhibits 17888274 [MYC2]/17898318 [MYC2] by phosphorylation.
- 17888274 [MYC2]/17898318 [MYC2] represses expression of 17877841 [PDF1.2] group and 17890892 [CHIB]/17894764 [CHIB].
- 17894090 [XRN4] indirectly inhibits 17883971 [EBF1_2]/17888376 [EBF1_2].
- 17883971 [EBF1_2]/17888376 [EBF1_2] inhibits 17874720 [EIN3] group by ubiquitination.
- 17874884 [PYL] group (17874884 [PYL], 17875036 [PYL], 17876660 [PYL], 17877358 [PYL], 17878327 [PYL], 17878521 [PYL], 17882460 [PYL], 17883804 [PYL], 17888395 [PYL], 17889374 [PYL], 17889641 [PYL], 17896248 [PYL], 17898005 [PYL]) inhibits 17875640 [PP2C] group (17875640 [PP2C], 17876696 [PP2C], 17877049 [PP2C], 17878873 [PP2C], 17890258 [PP2C], 17891767 [PP2C], 17894549 [PP2C], 17898464 [PP2C], 17899999 [PP2C]).
- 17875640 [PP2C] group inhibits 17874646 [SNRK2] group (17874646 [SNRK2], 17874998 [SNRK2], 17878092 [SNRK2], 17880609 [SNRK2], 17883079 [SNRK2], 17885373 [SNRK2], 17889057 [SNRK2], 17896070 [SNRK2], 17896470 [SNRK2], 17900053 [SNRK2]) by dephosphorylation.
- 17874646 [SNRK2] group indirectly activates 17887824 [MAPKKK17_18]/17900231 [MAPKKK17_18].
- 17887824 [MAPKKK17_18]/17900231 [MAPKKK17_18] activates 17879975 [MKK3].
- 17888800 [MKK2] activates 17883824 [MPK4] group (17883744 [MPK4], 17883824 [MPK4], 17890091 [MPK4], 17897605 [MPK4], 17885761 [MPK6], 17887992 [MPK6]) by phosphorylation.
- 111830664 [CALM] group (111830664 [CALM], 17875403 [CALM], 17880805 [CALM], 17882454 [CALM], 17885257 [CALM], 17886918 [CALM], 17887443 [CALM], 17888455 [CALM], 17889506 [CALM], 17890353 [CALM], 17896093 [CALM]) activates 17893145 [MPK8]/17898715 [MPK8].
- 17893145 [MPK8]/17898715 [MPK8] indirectly represses expression of 111829933 [RBOH] group (111829933 [RBOH], 17874521 [RBOH], 17876012 [RBOH], 17877725 [RBOH], 17878805 [RBOH], 17882775 [RBOH], 17894263 [RBOH], 17896939 [RBOH], 17900834 [RBOH]).
- 111829933 [RBOH] group indirectly induces expression of 17880497 [OXI1]/17892954 [OXI1].
- 17879975 [MKK3] activates 17893145 [MPK8]/17898715 [MPK8] by phosphorylation.
- 17874416 [EPF1_2] group (17874416 [EPF1_2], 17891150 [EPF1_2], 17894359 [EPF1_2], 17900401 [EPF1_2]) activates 17875788 [ER]/17884170 [ER]/17888963 [ER].
- 17875788 [ER]/17884170 [ER]/17888963 [ER] activates 17894073 [YDA].
- 17894073 [YDA] activates 17893192 [MKK4_5]/17899393 [MKK4_5] by phosphorylation.
- 17886815 [MPK3]/17885761 [MPK6]/17887992 [MPK6] inhibits 17875213 [SPCH] by phosphorylation.

[Genes]
- 17876920: LRR receptor-like serine/threonine-protein kinase FLS2 [K13420; EC 2.7.11.1]
- 17879188: BRASSINOSTEROID INSENSITIVE 1-associated receptor kinase 1 [K13416; EC 2.7.10.1, 2.7.11.1]
- 17881481: mitogen-activated protein kinase kinase kinase 1 [K13414; EC 2.7.11.25]
- 17888800: mitogen-activated protein kinase kinase 2 [K20603; EC 2.7.12.2]
- 17883744: mitogen-activated protein kinase 4 [K20600; EC 2.7.11.24]
- 17883824: mitogen-activated protein kinase 5 [K20600; EC 2.7.11.24]
- 17890091: mitogen-activated protein kinase 12 [K20600; EC 2.7.11.24]
- 17897605: mitogen-activated protein kinase 11 [K20600; EC 2.7.11.24]
- 17881603: mitogen-activated protein kinase kinase kinase 9 [K20605; EC 2.7.11.25]
- 17899449: probable disease resistance protein At1g12280 [K20599]
- 17891365: protein MKS1 [K20725]
- 17884195: probable WRKY transcription factor 26 [K13424]
- 17888317: probable WRKY transcription factor 33 [K13424]
- 17884730: bifunctional dihydrocamalexate synthase/camalexin synthase [K20559; EC 1.14.19.52]
- 17893192: mitogen-activated protein kinase kinase 5 [K13413; EC 2.7.12.2]
- 17899393: mitogen-activated protein kinase kinase 4 [K13413; EC 2.7.12.2]
- 17886815: mitogen-activated protein kinase 3 [K20536; EC 2.7.11.24]
- 17885761: mitogen-activated protein kinase 10 [K14512; EC 2.7.11.24]
- 17887992: mitogen-activated protein kinase 6 [K14512; EC 2.7.11.24]
- 17897241: transcription factor VIP1 [K20557]
- 17879553: pathogenesis-related protein 1 [K13449]
- 17880027: pathogenesis-related protein 1 [K13449]
- 17880059: pathogenesis-related protein 1 [K13449]
- 17890694: pathogenesis-related protein 1A [K13449]
- 17890800: pathogenesis-related protein 1 [K13449]
- 17891050: pathogenesis-related protein 1 [K13449]
- 17891278: pathogenesis-related protein 1 [K13449]
- 17891592: pathogenesis-related protein 1 isoform X1 [K13449]
- 17892481: pathogenesis-related protein 1 [K13449]
- 17893803: pathogenesis-related protein 1 [K13449]
- 17894641: pathogenesis-related protein 1 [K13449]
- 17900321: pathogenesis-related protein 1A [K13449]
- 17900544: pathogenesis-related protein 1A [K13449]
- 17883703: WRKY transcription factor 22 [K13425]
- 17879406: probable WRKY transcription factor 29 [K13426]
- 17881710: 1-aminocyclopropane-1-carboxylate synthase 6 [K20772; EC 4.4.1.14]
- 17886694: 1-aminocyclopropane-1-carboxylate synthase-like protein 1 [K20772; EC 4.4.1.14]
- 17898028: 1-aminocyclopropane-1-carboxylate synthase 2 [K20772; EC 4.4.1.14]
- 17880497: serine/threonine-protein kinase OXI1 [K20714; EC 2.7.11.1]
- 17892954: serine/threonine-protein kinase OXI1 [K20714; EC 2.7.11.1]
- 17876255: nucleoside diphosphate kinase II, chloroplastic [K00940; EC 2.7.4.6]
- 17880306: nucleoside diphosphate kinase IV, chloroplastic/mitochondrial isoform X2 [K00940; EC 2.7.4.6]
- 17881134: nucleoside diphosphate kinase 1 [K00940; EC 2.7.4.6]
- 17882050: nucleoside diphosphate kinase III, chloroplastic/mitochondrial [K00940; EC 2.7.4.6]
- 17886659: nucleoside diphosphate kinase 1 [K00940; EC 2.7.4.6]
- 17893456: mitogen-activated protein kinase kinase kinase 3 [K20606; EC 2.7.11.25]
- 17894904: mitogen-activated protein kinase kinase kinase 2 isoform X1 [K20606; EC 2.7.11.25]
- 17896765: LOW QUALITY PROTEIN: mitogen-activated protein kinase kinase kinase ANP1 [K20606; EC 2.7.11.25]
- 17887771: probable WRKY transcription factor 25 [K13423]
- 17879975: mitogen-activated protein kinase kinase 3 [K20607; EC 2.7.12.2]
- 17895579: mitogen-activated protein kinase 2 [K20535; EC 2.7.11.24]
- 17877880: mitogen-activated protein kinase 14 [K20537; EC 2.7.11.24]
- 17891916: mitogen-activated protein kinase 7 [K20537; EC 2.7.11.24]
- 17890545: ethylene response sensor 1 [K14509; EC 2.7.13.-]
- 17891517: protein EIN4 [K14509; EC 2.7.13.-]
- 17893027: ethylene receptor 2 [K14509; EC 2.7.13.-]
- 17895141: ethylene receptor 1 [K14509; EC 2.7.13.-]
- 17897259: ethylene response sensor 2 [K14509; EC 2.7.13.-]
- 17881736: serine/threonine-protein kinase CTR1 [K14510; EC 2.7.11.1]
- 17885824: protein RTE1-HOMOLOG [K20726]
- 17888514: protein REVERSION-TO-ETHYLENE SENSITIVITY1 [K20726]
- 17875940: copper-transporting ATPase RAN1 [K17686; EC 7.2.2.8]
- 17880298: copper-transporting ATPase PAA1, chloroplastic isoform X1 [K17686; EC 7.2.2.8]
- 17882764: copper-transporting ATPase PAA2, chloroplastic isoform X1 [K17686; EC 7.2.2.8]
- 17894959: probable copper-transporting ATPase HMA5 [K17686; EC 7.2.2.8]
- 17894150: mitogen-activated protein kinase kinase 9 [K20604; EC 2.7.12.2]
- 17874720: ETHYLENE INSENSITIVE 3-like 5 protein [K14514]
- 17882404: ETHYLENE INSENSITIVE 3-like 2 protein [K14514]
- 17883880: putative ETHYLENE INSENSITIVE 3-like 4 protein [K14514]
- 17890007: ETHYLENE INSENSITIVE 3-like 1 protein [K14514]
- 17890882: protein ETHYLENE INSENSITIVE 3 [K14514]
- 17895355: ETHYLENE INSENSITIVE 3-like 3 protein [K14514]
- 17881157: ethylene-insensitive protein 2 [K14513]
- 17883971: EIN3-binding F-box protein 2 [K14515]
- 17888376: EIN3-binding F-box protein 1 [K14515]
- 17894090: 5'-3' exoribonuclease 4 [K20553; EC 3.1.13.-]
- 17891312: ethylene-responsive transcription factor 1B [K14516]
- 17877841: defensin-like protein 3 [K20727]
- 17894270: defensin-like protein 4 [K20727]
- 17895213: defensin-like protein 4 [K20727]
- 17895214: defensin-like protein 13 [K20727]
- 17895216: defensin-like protein 4 [K20727]
- 17895220: defensin-like protein 4 [K20727]
- 17895393: defensin-like protein 4 [K20727]
- 17896057: defensin-like protein 4 [K20727]
- 17896167: defensin-like protein 1 [K20727]
- 17890892: basic endochitinase B [K20547; EC 3.2.1.14]
- 17894764: basic endochitinase B [K20547; EC 3.2.1.14]
- 17888274: transcription factor MYC2 [K13422]
- 17898318: transcription factor MYC2 [K13422]
- 17874884: abscisic acid receptor PYL12 [K14496]
- 17875036: abscisic acid receptor PYL8 [K14496]
- 17876660: abscisic acid receptor PYL1 [K14496]
- 17877358: abscisic acid receptor PYL11 [K14496]
- 17878327: abscisic acid receptor PYR1 [K14496]
- 17878521: abscisic acid receptor PYL13 [K14496]
- 17882460: abscisic acid receptor PYL7 [K14496]
- 17883804: abscisic acid receptor PYL5 [K14496]
- 17888395: abscisic acid receptor PYL2 [K14496]
- 17889374: abscisic acid receptor PYL4 [K14496]
- 17889641: abscisic acid receptor PYL6 [K14496]
- 17896248: abscisic acid receptor PYL3 [K14496]
- 17898005: abscisic acid receptor PYL9 [K14496]
- 17875640: probable protein phosphatase 2C 78 [K14497; EC 3.1.3.16]
- 17876696: protein phosphatase 2C 77 [K14497; EC 3.1.3.16]
- 17877049: probable protein phosphatase 2C 75 [K14497; EC 3.1.3.16]
- 17878873: protein phosphatase 2C 56 [K14497; EC 3.1.3.16]
- 17890258: probable protein phosphatase 2C 24 [K14497; EC 3.1.3.16]
- 17891767: protein phosphatase 2C 37 [K14497; EC 3.1.3.16]
- 17894549: protein phosphatase 2C 16 [K14497; EC 3.1.3.16]
- 17898464: protein phosphatase 2C 3 [K14497; EC 3.1.3.16]
- 17899999: protein phosphatase 2C 7 [K14497; EC 3.1.3.16]
- 17874646: serine/threonine-protein kinase SRK2H [K14498; EC 2.7.11.1]
- 17874998: serine/threonine-protein kinase SRK2I [K14498; EC 2.7.11.1]
- 17878092: serine/threonine-protein kinase SRK2F [K14498; EC 2.7.11.1]
- 17880609: serine/threonine-protein kinase SRK2E isoform X1 [K14498; EC 2.7.11.1]
- 17883079: serine/threonine-protein kinase SRK2G [K14498; EC 2.7.11.1]
- 17885373: serine/threonine-protein kinase SRK2D [K14498; EC 2.7.11.1]
- 17889057: serine/threonine-protein kinase SRK2J [K14498; EC 2.7.11.1]
- 17896070: serine/threonine-protein kinase SRK2C [K14498; EC 2.7.11.1]
- 17896470: serine/threonine-protein kinase SRK2B [K14498; EC 2.7.11.1]
- 17900053: serine/threonine-protein kinase SRK2A [K14498; EC 2.7.11.1]
- 17887824: mitogen-activated protein kinase kinase kinase 17 [K20716]
- 17900231: mitogen-activated protein kinase kinase kinase 18 [K20716]
- 17881022: catalase-2 [K03781; EC 1.11.1.6]
- 17897514: catalase-1 [K03781; EC 1.11.1.6]
- 17898632: catalase-3 [K03781; EC 1.11.1.6]
- 17893145: mitogen-activated protein kinase 9 [K20538; EC 2.7.11.24]
- 17898715: mitogen-activated protein kinase 8 isoform X1 [K20538; EC 2.7.11.24]
- 111830664: calmodulin-1-like [K02183]
- 17875403: probable calcium-binding protein CML10 [K02183]
- 17880805: calmodulin-1 [K02183]
- 17882454: calmodulin-7 [K02183]
- 17885257: calmodulin-7 [K02183]
- 17886918: calmodulin-5 [K02183]
- 17887443: probable calcium-binding protein CML30 [K02183]
- 17888455: calmodulin-5 [K02183]
- 17889506: calmodulin-A [K02183]
- 17890353: calmodulin-5 [K02183]
- 17896093: calmodulin-1 [K02183]
- 111829933: respiratory burst oxidase homolog protein A [K13447; EC 1.6.3.-, 1.11.1.-]
- 17874521: respiratory burst oxidase homolog protein D [K13447; EC 1.6.3.-, 1.11.1.-]
- 17876012: respiratory burst oxidase homolog protein C [K13447; EC 1.6.3.-, 1.11.1.-]
- 17877725: putative respiratory burst oxidase homolog protein G isoform X2 [K13447; EC 1.6.3.-, 1.11.1.-]
- 17878805: putative respiratory burst oxidase homolog protein G isoform X1 [K13447; EC 1.6.3.-, 1.11.1.-]
- 17882775: probable respiratory burst oxidase homolog protein I [K13447; EC 1.6.3.-, 1.11.1.-]
- 17894263: respiratory burst oxidase homolog protein F [K13447; EC 1.6.3.-, 1.11.1.-]
- 17896939: respiratory burst oxidase homolog protein E [K13447; EC 1.6.3.-, 1.11.1.-]
- 17900834: respiratory burst oxidase homolog protein B [K13447; EC 1.6.3.-, 1.11.1.-]
- 17874416: protein EPIDERMAL PATTERNING FACTOR 2 [K20729]
- 17891150: protein EPIDERMAL PATTERNING FACTOR 1 [K20729]
- 17894359: EPIDERMAL PATTERNING FACTOR-like protein 7 [K20729]
- 17900401: protein EPIDERMAL PATTERNING FACTOR 2 [K20729]
- 17875788: LRR receptor-like serine/threonine-protein kinase ERL1 [K20718; EC 2.7.11.1]
- 17884170: LRR receptor-like serine/threonine-protein kinase ERL2 [K20718; EC 2.7.11.1]
- 17888963: LRR receptor-like serine/threonine-protein kinase ERECTA [K20718; EC 2.7.11.1]
- 17894073: mitogen-activated protein kinase kinase kinase YODA [K20717; EC 2.7.11.25]
- 17875213: transcription factor SPEECHLESS [K20558]
